UDP-β-L-arabinose biosynthesis II (from β-L-arabinose)

Organism: Manihot esculenta
Source: CassavaCyc enzyme list, placed on PMN pathways by enzyme name (computationally predicted pathway/genome database)

Identifier: PWY-82
Synonyms: UDP-L-arabinose biosynthesis (salvage pathway)
Pathway class: UDP-sugar Biosynthesis
Evidence in the reference record: experimental
References: PMID 14426659, 10517829, 15326166

Summary (from the reference record of this pathway):
General Information: L-Arabinose, the 4-epimer of D-xylose, is a monosaccharide found primarily in plants. It is mainly present in cell wall polymers such as pectic (rhamnogalacturonan I, rhamnogalacturonan II) and hemicellulosic (xylan, xyloglucan) components, as well as in the glycosyl-moieties of proteins such as arabinogalactan proteins and extensions [PMID 10517829, 10640355]. Although little is known of the incorporation of arabinose into these polymers or the contribution of the arabinosyl-substituents to the functions of the wall polymers, it has been demonstrated that arabinose-containing polymers are derived from UDP-L-arabinose, the activated sugar used by arabinosyltransferases. The formation of UDP-L-arabinose occurs via two routes: a) a salvage pathway leading to the formation of UDP-L-arabinose from free arabinose (this pathway), and b) a de novo synthesis route involving the epimerisation of UDP-D-xylose by a UDP-D-xylose 4-epimerase (UDP-β-L-arabinose biosynthesis I (from UDP-α-D-xylose)). In plants, the primary role of the sugar salvage pathways is presumed to be in the recycling of sugars derived from the turnover of macromolecules such as polysaccharides, galactolipids and proteoglycans, which have sugar components. Key Notes on the Enzymes: Numerous bacterial, fungal, and mammalian sugar kinase genes have been isolated and have led to the identification of three evolutionarily distinct gene families: hexokinase, ribokinase and galactokinase families. In plants, few enzymes of the galactokinase have been described: both galactokinase and arabinokinase activities have been reported in cell-free preparations from seedlings of Phaseolus aureus [PMID 14426659, 165743]; additionally, the Arabidopsis thaliana ARA1 gene encoding an arabinose kinase (its activity was detected in crude extracts) has been cloned. The formation of UDP-L-arabinose at the end of the salvage pathway is achieved by a UDP-L-arabinose pyrophosphorylase. An enzyme with such activity has been purified from pea sprouts. This enzyme (USP for 'UDP-sugar pyrophosphorylase') was shown to have a broad range of monosaccharide substrates [PMID 15326166]. Important Note: In cell wall the majority of arabinose is in a furanose, not pyranose, configuration.

Reactions in order:
1. β-L-arabinopyranose + ATP => β-L-arabinose 1-phosphate + ADP + H+ (EC 2.7.1.46; L-ARABINOKINASE-RXN)
   enzyme: arabinose kinase, encoded by Manes.03G001300, Manes.16G137600
2. H+ + β-L-arabinose 1-phosphate + UTP => UDP-β-L-arabinopyranose + diphosphate (EC 2.7.7.37; RXN-7401)
   no enzyme is linked to this step in the database

Genes (2): Manes.03G001300, Manes.16G137600
